Organism: Arabidopsis thaliana
Source: MapMan bin assignment (MapMan store resource 532)

Genes assigned to this bin (1):
- TAF13 (TBP-associated factor 13)

MapMan bin: RNA biosynthesis > RNA polymerase II-dependent transcription > transcription co-activation > TFIId complex > component SPT3/TAF13
Identifier: 15.3.4.2.8
Parent bin: RNA biosynthesis > RNA polymerase II-dependent transcription > transcription co-activation > TFIId complex
